Pyridoxal 5'-phosphate salvage in Hymenobacter lapidarius

Class: Cofactor metabolism. Proteins placed by automatic annotation (unreviewed entries).

Sub-pathway: pyridoxal 5'-phosphate from pyridoxine 5'-phosphate
Step 1 of 1: pyridoxal 5'-phosphate synthase (EC 1.4.3.5). Genes: pdxH (BEN47_02235, A0A1G1T2S0)
  pyridoxine 5'-phosphate + O2 = pyridoxal 5'-phosphate + H2O2 [RHEA:15149]
  pyridoxamine 5'-phosphate + O2 + H2O = pyridoxal 5'-phosphate + H2O2 + NH4(+) [RHEA:15817]
